Organism: Sediminicola luteus. Proteins placed by automatic annotation (unreviewed entries).

Sub-pathway: CTP from cytidine
Step 1 of 3: uridine/cytidine kinase (EC 2.7.1.48). Genes: udk (B7P33_06550, A0A2A4GA26)
  uridine + ATP = UMP + ADP + H(+) [RHEA:16825]
  cytidine + ATP = CMP + ADP + H(+) [RHEA:24674]

Pathway: CTP biosynthesis via salvage pathway (pyrimidine metabolism) in Sediminicola luteus.
